Cellular respiration > tricarboxylic acid cycle > succinyl-CoA ligase heterodimer > subunit alpha
Davidia involucrata, MapMan bin assignment (PLAZA 5.0)

Identifier: 2.3.5.1
Parent bin: Cellular respiration > tricarboxylic acid cycle > succinyl-CoA ligase heterodimer

Genes assigned to this bin (2):
- Dinv11727
- Dinv17623
